Organism: Avicennia marina
Source: MapMan bin assignment (PLAZA 5.0)

Genes assigned to this bin (16):
MSTRG.16993, MSTRG.19917, MSTRG.17347, MSTRG.3531, MSTRG.5062, MSTRG.52, MSTRG.20906, MSTRG.20522, MSTRG.23610, MSTRG.8523, MSTRG.8654, MSTRG.6492, MSTRG.27027, MSTRG.18855, MSTRG.20955, MSTRG.12780

MapMan bin: Protein homeostasis > ubiquitin-proteasome system > ubiquitin-fold protein conjugation > ubiquitin conjugation (ubiquitylation) > ubiquitin-ligase E3 activities > RING-domain E3 ligase activities > E3 ubiquitin ligase (SINA)
Identifier: 19.2.2.1.4.3.5
Parent bin: Protein homeostasis > ubiquitin-proteasome system > ubiquitin-fold protein conjugation > ubiquitin conjugation (ubiquitylation) > ubiquitin-ligase E3 activities > RING-domain E3 ligase activities
